Pathway: Inositol phosphate metabolism - Rhincodon typus (whale shark)
KEGG pathway rtp00562
Organism: Rhincodon typus (whale shark) (Eukaryotes > Animals > other Vertebrates > Cartilaginous fishes)
The steps and any description are KEGG's general ones. This genome's genes are matched to them by orthology.
Class: Metabolism > Carbohydrate metabolism

## Inositol phosphate metabolism, PI=> PIP2 => Ins(1,4,5)P3 => Ins(1,3,4,5)P4 (module M00130, complete in this genome)
1. 1-Phosphatidyl-D-myo-inositol => 1-Phosphatidyl-1D-myo-inositol 4-phosphate. ATP + 1-Phosphatidyl-D-myo-inositol <=> ADP + 1-Phosphatidyl-1D-myo-inositol 4-phosphate (R03361, EC 2.7.1.67). Catalysed by phosphatidylinositol 4-kinase A: pi4kaa (109934095); phosphatidylinositol 4-kinase type 2: pi4k2a (109919859), pi4k2b (109932558).
2. 1-Phosphatidyl-1D-myo-inositol 4-phosphate => 1-Phosphatidyl-D-myo-inositol 4,5-bisphosphate. ATP + 1-Phosphatidyl-1D-myo-inositol 4-phosphate <=> ADP + 1-Phosphatidyl-D-myo-inositol 4,5-bisphosphate (R03469, EC 2.7.1.68). Catalysed by 1-phosphatidylinositol-4-phosphate 5-kinase: pip5k1ca (109920622), pip5k1ab (109922898), 109926660; phosphatidylinositol-4-phosphate 5-kinase-like protein 1: pip5kl1 (109919135).
3. 1-Phosphatidyl-D-myo-inositol 4,5-bisphosphate => D-myo-Inositol 1,4,5-trisphosphate. 1-Phosphatidyl-D-myo-inositol 4,5-bisphosphate + H2O <=> D-myo-Inositol 1,4,5-trisphosphate + 1,2-Diacyl-sn-glycerol (R03435, EC 3.1.4.11). Catalysed by phosphatidylinositol phospholipase C, gamma-1: 109912305, 109939029; phosphatidylinositol phospholipase C, delta: 109919639, 109933642, plcd1a (109934502); phosphatidylinositol phospholipase C, beta: 109913252, 109930283, 109936216; phosphatidylinositol phospholipase C, gamma-2: plcg2 (109928136); phosphatidylinositol phospholipase C, epsilon: plce1 (109913650); phosphatidylinositol phospholipase C, zeta: 109931132; phosphatidylinositol phospholipase C, eta: plch2a (109918036), plch1 (109918911).
4. D-myo-Inositol 1,4,5-trisphosphate => 1D-myo-Inositol 1,3,4,5-tetrakisphosphate. ATP + D-myo-Inositol 1,4,5-trisphosphate <=> ADP + 1D-myo-Inositol 1,3,4,5-tetrakisphosphate (R03433, EC 2.7.1.127). Catalysed by 1D-myo-inositol-triphosphate 3-kinase: itpka (109910968).

## Inositol phosphate metabolism, Ins(1,3,4,5)P4 => Ins(1,3,4)P3 => myo-inositol (module M00131, complete in this genome)
1. 1D-myo-Inositol 1,3,4,5-tetrakisphosphate => 1D-myo-Inositol 1,3,4-trisphosphate. 1D-myo-Inositol 1,3,4,5-tetrakisphosphate + H2O <=> 1D-myo-Inositol 1,3,4-trisphosphate + Orthophosphate (R03430, EC 3.1.3.56). Catalysed by inositol polyphosphate 5-phosphatase INPP5A: inpp5a (109917655); inositol polyphosphate 5-phosphatase INPP5J/K: inpp5ka (109925814), 109931760.
2. 1D-myo-Inositol 1,3,4-trisphosphate => D-myo-Inositol 3,4-bisphosphate. 1D-myo-Inositol 1,3,4-trisphosphate + H2O <=> D-myo-Inositol 3,4-bisphosphate + Orthophosphate (R03427, EC 3.1.3.57). Catalysed by inositol polyphosphate 1-phosphatase: 109925469, 109933224.
3. D-myo-Inositol 3,4-bisphosphate => 1D-myo-Inositol 3-phosphate. D-myo-Inositol 3,4-bisphosphate + H2O <=> 1D-myo-Inositol 3-phosphate + Orthophosphate (R04372, EC 3.1.3.66). Catalysed by inositol polyphosphate-4-phosphatase: inpp4b (109928696), 109938345.
4. 1D-myo-Inositol 3-phosphate => myo-Inositol. 1D-myo-Inositol 3-phosphate + H2O <=> myo-Inositol + Orthophosphate (R01187, EC 3.1.3.25). Catalysed by myo-inositol-1(or 4)-monophosphatase: impa1 (109920463), impa2 (109923995).

## Inositol phosphate metabolism, Ins(1,3,4)P3 => phytate (module M00132, complete in this genome)
1. 1D-myo-Inositol 1,3,4-trisphosphate => 1D-myo-Inositol 1,3,4,6-tetrakisphosphate. ATP + 1D-myo-Inositol 1,3,4-trisphosphate <=> ADP + 1D-myo-Inositol 1,3,4,6-tetrakisphosphate (R03429, EC 2.7.1.159). Catalysed by inositol-1,3,4-trisphosphate 5/6-kinase / inositol-tetrakisphosphate 1-kinase: 109929038.
2. 1D-myo-Inositol 1,3,4,6-tetrakisphosphate => 1D-myo-Inositol 1,3,4,5,6-pentakisphosphate. ATP + 1D-myo-Inositol 1,3,4,6-tetrakisphosphate <=> ADP + 1D-myo-Inositol 1,3,4,5,6-pentakisphosphate (R03478, EC 2.7.1.140). Catalysed by inositol-polyphosphate multikinase: ipmkb (109929881).
3. 1D-myo-Inositol 1,3,4,5,6-pentakisphosphate => Phytic acid. Phytic acid + ADP <=> 1D-myo-Inositol 1,3,4,5,6-pentakisphosphate + ATP (R05202, EC 2.7.1.158). Catalysed by inositol-pentakisphosphate 2-kinase: ippk (109918491).

## Further reactions
  1-Phosphatidyl-D-myo-inositol => Inositol 1-phosphate. 1-Phosphatidyl-D-myo-inositol + H2O <=> Inositol 1-phosphate + 1,2-Diacyl-sn-glycerol (R03332, EC 3.1.4.11). Catalysed by phosphatidylinositol phospholipase C, gamma-1: 109912305, 109939029; phosphatidylinositol phospholipase C, delta: 109919639, 109933642, plcd1a; phosphatidylinositol phospholipase C, beta: 109913252, 109930283, 109936216; phosphatidylinositol phospholipase C, gamma-2: plcg2; phosphatidylinositol phospholipase C, epsilon: plce1; phosphatidylinositol phospholipase C, zeta: 109931132; phosphatidylinositol phospholipase C, eta: plch2a, plch1.
  Inositol 1-phosphate => myo-Inositol. Inositol 1-phosphate + H2O <=> myo-Inositol + Orthophosphate (R01185, EC 3.1.3.25). Catalysed by myo-inositol-1(or 4)-monophosphatase: impa1, impa2.
  3-Oxopropanoate => Acetyl-CoA. 3-Oxopropanoate + CoA + NAD+ <=> Acetyl-CoA + CO2 + NADH + H+ (R00705, EC 1.2.1.18, 1.2.1.27). Catalysed by malonate-semialdehyde dehydrogenase (acetylating) / methylmalonate-semialdehyde dehydrogenase: aldh6a1 (109923143).
  3-Oxopropanoate => Acetyl-CoA. 3-Oxopropanoate + CoA + NADP+ <=> Acetyl-CoA + CO2 + NADPH + H+ (R00706, EC 1.2.1.18). Catalysed by malonate-semialdehyde dehydrogenase (acetylating) / methylmalonate-semialdehyde dehydrogenase: aldh6a1.
  1-Phosphatidyl-D-myo-inositol => 1-Phosphatidyl-1D-myo-inositol 3-phosphate. ATP + 1-Phosphatidyl-D-myo-inositol <=> ADP + 1-Phosphatidyl-1D-myo-inositol 3-phosphate (R03362, EC 2.7.1.137, 2.7.1.154). Catalysed by phosphatidylinositol 3-kinase: pik3c3 (109918745), 109924008; phosphatidylinositol-4-phosphate 3-kinase: 125485812.
  1-Phosphatidyl-1D-myo-inositol 3-phosphate => 1-Phosphatidyl-D-myo-inositol. 1-Phosphatidyl-1D-myo-inositol 3-phosphate + H2O <=> 1-Phosphatidyl-D-myo-inositol + Orthophosphate (R03363, EC 3.1.3.64, 3.1.3.67). Catalysed by myotubularin: mtm1 (109929153); phosphatidylinositol-3,4,5-trisphosphate 3-phosphatase and dual-specificity protein phosphatase PTEN: ptenb (109913977).
  Phosphatidylinositol-3,4,5-trisphosphate => 1-Phosphatidyl-D-myo-inositol 4,5-bisphosphate. Phosphatidylinositol-3,4,5-trisphosphate + H2O <=> 1-Phosphatidyl-D-myo-inositol 4,5-bisphosphate + Orthophosphate (R04513, EC 3.1.3.67). Catalysed by phosphatidylinositol-3,4,5-trisphosphate 3-phosphatase and dual-specificity protein phosphatase PTEN: ptenb.
  1-Phosphatidyl-D-myo-inositol 4,5-bisphosphate => 1-Phosphatidyl-1D-myo-inositol 4-phosphate. 1-Phosphatidyl-D-myo-inositol 4,5-bisphosphate + H2O <=> 1-Phosphatidyl-1D-myo-inositol 4-phosphate + Orthophosphate (R04404, EC 3.1.3.36). Catalysed by inositol polyphosphate 5-phosphatase INPP5B/F: inpp5b (109913752), ocrl (109931919); inositol polyphosphate 5-phosphatase INPP5E: inpp5e (109938974); synaptojanin: synj1 (109915938), 109927188.
  1-Phosphatidyl-1D-myo-inositol 4-phosphate => 1-Phosphatidyl-1D-myo-inositol 3,4-bisphosphate. ATP + 1-Phosphatidyl-1D-myo-inositol 4-phosphate <=> ADP + 1-Phosphatidyl-1D-myo-inositol 3,4-bisphosphate (R05795, EC 2.7.1.154). Catalysed by phosphatidylinositol-4-phosphate 3-kinase: 125485812.
  1-Phosphatidyl-1D-myo-inositol 3,4-bisphosphate => 1-Phosphatidyl-1D-myo-inositol 3-phosphate. 1-Phosphatidyl-1D-myo-inositol 3,4-bisphosphate + H2O <=> 1-Phosphatidyl-1D-myo-inositol 3-phosphate + Orthophosphate (R07299, EC 3.1.3.66). Catalysed by inositol polyphosphate-4-phosphatase: inpp4b, 109938345.
  1-Phosphatidyl-1D-myo-inositol 3,5-bisphosphate => 1-Phosphatidyl-1D-myo-inositol 5-phosphate. 1-Phosphatidyl-1D-myo-inositol 3,5-bisphosphate + H2O <=> 1-Phosphatidyl-1D-myo-inositol 5-phosphate + Orthophosphate (R10928, EC 3.1.3.95). Catalysed by myotubularin: mtm1; myotubularin-related protein 1/2: mtmr1b (109936117); myotubularin-related protein 3/4: mtmr3 (109911088), mtmr4 (109917731); myotubularin-related protein 6/7/8: mtmr7b (109917955), mtmr8 (109921172), mtmr6 (109931247); myotubularin-related protein 14: mtmr14 (109912378).
  1-Phosphatidyl-1D-myo-inositol 5-phosphate => 1-Phosphatidyl-D-myo-inositol 4,5-bisphosphate. ATP + 1-Phosphatidyl-1D-myo-inositol 5-phosphate <=> ADP + 1-Phosphatidyl-D-myo-inositol 4,5-bisphosphate (R05803, EC 2.7.1.149). Catalysed by 1-phosphatidylinositol-5-phosphate 4-kinase: pip4k2aa (109922430).
  1-Phosphatidyl-D-myo-inositol 4,5-bisphosphate => Phosphatidylinositol-3,4,5-trisphosphate. ATP + 1-Phosphatidyl-D-myo-inositol 4,5-bisphosphate <=> ADP + Phosphatidylinositol-3,4,5-trisphosphate (R04545, EC 2.7.1.153). Catalysed by phosphatidylinositol-4,5-bisphosphate 3-kinase catalytic subunit alpha/beta/delta: pik3cd (109915713), pik3cb (109915990); phosphatidylinositol-4,5-bisphosphate 3-kinase catalytic subunit gamma: 109925119, pik3cg (109934354).
  Phosphatidylinositol-3,4,5-trisphosphate => 1-Phosphatidyl-1D-myo-inositol 3,4-bisphosphate. Phosphatidylinositol-3,4,5-trisphosphate + H2O <=> 1-Phosphatidyl-1D-myo-inositol 3,4-bisphosphate + Orthophosphate (R09827, EC 3.1.3.36, 3.1.3.86). Catalysed by inositol polyphosphate 5-phosphatase INPP5B/F: inpp5b, ocrl; phosphatidylinositol-3,4,5-trisphosphate 5-phosphatase 1: inpp5d (109914977); phosphatidylinositol-3,4,5-trisphosphate 5-phosphatase 2: inppl1a (109914528), 109927453; inositol polyphosphate 5-phosphatase INPP5E: inpp5e; synaptojanin: synj1, 109927188.
  1-Phosphatidyl-1D-myo-inositol 3,5-bisphosphate => 1-Phosphatidyl-1D-myo-inositol 3-phosphate. 1-Phosphatidyl-1D-myo-inositol 3,5-bisphosphate + H2O <=> 1-Phosphatidyl-1D-myo-inositol 3-phosphate + Orthophosphate (R12124, EC 3.1.3.-). Catalysed by phosphatidylinositol 3,5-bisphosphate 5-phosphatase: fig4a (109939031).
  1-Phosphatidyl-1D-myo-inositol 4-phosphate => 1-Phosphatidyl-D-myo-inositol. 1-Phosphatidyl-1D-myo-inositol 4-phosphate + H2O <=> 1-Phosphatidyl-D-myo-inositol + Orthophosphate (R11680, EC 3.1.3.-). Catalysed by phosphatidylinositol 4-phosphatase: sacm1lb (109937197); phosphatidylinositol 4-phosphatase: 109912024.
  D-myo-Inositol 1,4,5-trisphosphate => 1D-myo-Inositol 1,4-bisphosphate. D-myo-Inositol 1,4,5-trisphosphate + H2O <=> 1D-myo-Inositol 1,4-bisphosphate + Orthophosphate (R03394, EC 3.1.3.56). Catalysed by inositol polyphosphate 5-phosphatase INPP5A: inpp5a; inositol polyphosphate 5-phosphatase INPP5J/K: inpp5ka, 109931760.
  1D-myo-Inositol 1,4-bisphosphate => myo-Inositol 4-phosphate. 1D-myo-Inositol 1,4-bisphosphate + H2O <=> myo-Inositol 4-phosphate + Orthophosphate (R03393, EC 3.1.3.57). Catalysed by inositol polyphosphate 1-phosphatase: 109925469, 109933224.
  myo-Inositol 4-phosphate => myo-Inositol. myo-Inositol 4-phosphate + H2O <=> myo-Inositol + Orthophosphate (R01186, EC 3.1.3.25). Catalysed by myo-inositol-1(or 4)-monophosphatase: impa1, impa2.
  D-myo-Inositol 1,4,5-trisphosphate => 1D-myo-Inositol 1,4,5,6-tetrakisphosphate. ATP + D-myo-Inositol 1,4,5-trisphosphate <=> ADP + 1D-myo-Inositol 1,4,5,6-tetrakisphosphate (R05800, EC 2.7.1.151). Catalysed by inositol-polyphosphate multikinase: ipmkb.
  1D-myo-Inositol 1,4,5,6-tetrakisphosphate => 1D-myo-Inositol 1,3,4,5,6-pentakisphosphate. ATP + 1D-myo-Inositol 1,4,5,6-tetrakisphosphate <=> ADP + 1D-myo-Inositol 1,3,4,5,6-pentakisphosphate (R05801, EC 2.7.1.151). Catalysed by inositol-polyphosphate multikinase: ipmkb.
  1D-myo-Inositol 1,3,4,5-tetrakisphosphate => D-myo-Inositol 1,4,5-trisphosphate. 1D-myo-Inositol 1,3,4,5-tetrakisphosphate + H2O <=> D-myo-Inositol 1,4,5-trisphosphate + Orthophosphate (R03434, EC 3.1.3.62). Catalysed by multiple inositol-polyphosphate phosphatase / 2,3-bisphosphoglycerate 3-phosphatase: minpp1b (109911866).
  1D-myo-Inositol 1,3,4-trisphosphate => 1D-myo-Inositol 1,3,4,5-tetrakisphosphate. ATP + 1D-myo-Inositol 1,3,4-trisphosphate <=> ADP + 1D-myo-Inositol 1,3,4,5-tetrakisphosphate (R03428, EC 2.7.1.159). Catalysed by inositol-1,3,4-trisphosphate 5/6-kinase / inositol-tetrakisphosphate 1-kinase: 109929038.
  Phytic acid => 1-Diphosinositol pentakisphosphate. ATP + Phytic acid <=> ADP + 1-Diphosinositol pentakisphosphate (R05799, EC 2.7.4.24). Catalysed by inositol-hexakisphosphate/diphosphoinositol-pentakisphosphate 1-kinase: ppip5k2 (109917420), 109937657.
  1-Diphosinositol pentakisphosphate => 1D-myo-Inositol 1,5-bis(diphosphate) 2,3,4,6-tetrakisphosphate. ATP + 1-Diphosinositol pentakisphosphate <=> ADP + 1D-myo-Inositol 1,5-bis(diphosphate) 2,3,4,6-tetrakisphosphate (R10548, EC 2.7.4.21). Catalysed by inositol-hexakisphosphate 5-kinase: ip6k1 (109925213), 109935728.
  Phytic acid => 5-PP-InsP5. ATP + Phytic acid <=> ADP + 5-PP-InsP5 (R09087, EC 2.7.4.21). Catalysed by inositol-hexakisphosphate 5-kinase: ip6k1, 109935728.
  5-PP-InsP5 => 1D-myo-Inositol 1,5-bis(diphosphate) 2,3,4,6-tetrakisphosphate. ATP + 5-PP-InsP5 <=> ADP + 1D-myo-Inositol 1,5-bis(diphosphate) 2,3,4,6-tetrakisphosphate (R08964, EC 2.7.4.24). Catalysed by inositol-hexakisphosphate/diphosphoinositol-pentakisphosphate 1-kinase: ppip5k2, 109937657.
  D-myo-Inositol 1,3-bisphosphate => Inositol 1-phosphate. D-myo-Inositol 1,3-bisphosphate + H2O <=> Inositol 1-phosphate + Orthophosphate (R03330, EC 3.1.3.64). Catalysed by myotubularin: mtm1.
  1D-myo-Inositol 3,4,5,6-tetrakisphosphate <=> 1D-myo-Inositol 1,3,4,5,6-pentakisphosphate. ATP + 1D-myo-Inositol 3,4,5,6-tetrakisphosphate <=> ADP + 1D-myo-Inositol 1,3,4,5,6-pentakisphosphate (R03479, EC 2.7.1.134). Catalysed by inositol-1,3,4-trisphosphate 5/6-kinase / inositol-tetrakisphosphate 1-kinase: 109929038.
  D-Glucose 6-phosphate <=> 1D-myo-Inositol 3-phosphate (R07324, EC 5.5.1.4). Catalysed by myo-inositol-1-phosphate synthase: 109918612.

## Modules complete in this genome
  Inositol phosphate metabolism, PI=> PIP2 => Ins(1,4,5)P3 => Ins(1,3,4,5)P4 (M00130)
  Inositol phosphate metabolism, Ins(1,3,4,5)P4 => Ins(1,3,4)P3 => myo-inositol (M00131)
  Inositol phosphate metabolism, Ins(1,3,4)P3 => phytate (M00132)
